One subsystem of Gut microbiome atlas model msp_1842, a genome-scale metabolic model of unclassified Bacteroides (metagenomic species pangenome msp_1842): 149 reactions.
The model file names no subsystems; reactions are grouped by the subsystem or pathway that their identifiers have in BiGG, VMH, KEGG or MetaCyc, so a group may be only a fragment of its pathway.

reaction | equation | compartment | EC | gene rule | PMID
cytochrome-c oxidase (2 protons translocated) | 0.5 O2 [cytosol] + 4 H+ [cytosol] + 2 Cytochrome c2+ [cytosol] -> H2O [cytosol] + 2 Cytochrome c3+ [cytosol] + 2 H+ [extracellularC] | several | 1.9.3.1 | - | -
t_Cl | Cl- [boundary] <-> Cl- [cytosol] | several | - | - | -
t_Sulfate | Sulfate [boundary] <-> Sulfate [cytosol] | several | - | - | -
t_Cu2+ | Cu2+ [boundary] <-> Cu2+ [cytosol] | several | - | - | -
t_Mg | Mg [boundary] <-> Mg [cytosol] | several | - | - | -
t_Ca2+ | Ca2+ [boundary] <-> Ca2+ [cytosol] | several | - | - | -
t_NH3 | NH3 [boundary] <-> NH3 [cytosol] | several | - | - | -
t_H2O | H2O [boundary] <-> H2O [cytosol] | several | - | - | -
t_Biomass | Biomass [boundary] <-> Biomass [cytosol] | several | - | - | -
t_Butyrate | Butyrate [boundary] <-> Butyrate [cytosol] | several | - | - | -
t_D-Lactate | D-Lactate [boundary] <-> D-Lactate [cytosol] | several | - | - | -
t_Formate | Formate [boundary] <-> Formate [cytosol] | several | - | - | -
t_Nitrite | Nitrite [boundary] <-> Nitrite [cytosol] | several | - | - | -
t_Phosphate | Phosphate [boundary] <-> Phosphate [cytosol] | several | - | - | -
t_Propionate | Propionate [boundary] <-> Propionate [cytosol] | several | - | - | -
t_O2 | O2 [boundary] <-> O2 [cytosol] | several | - | - | -
t_D-Glucose | D-Glucose [boundary] <-> D-Glucose [cytosol] | several | - | - | -
t_CO2 | CO2 [boundary] <-> CO2 [cytosol] | several | - | - | -
t_Acetate | Acetate [boundary] <-> Acetate [cytosol] | several | - | - | -
t_Succinate | Succinate [boundary] <-> Succinate [cytosol] | several | - | - | -
t_(S,S)-2,3-Butanediol | (S,S)-2,3-Butanediol [boundary] <-> (S,S)-2,3-Butanediol [cytosol] | several | - | - | -
t_H2S | H2S [boundary] <-> H2S [cytosol] | several | - | - | -
t_Fe2 | Fe2+ [boundary] <-> Fe2+ [cytosol] | several | - | - | -
t_fe3 | fe3 [boundary] <-> fe3 [cytosol] | several | - | - | -
t_Acetaldehyde | Acetaldehyde [boundary] <-> Acetaldehyde [cytosol] | several | - | - | -
t_Adenosine | Adenosine [boundary] <-> Adenosine [cytosol] | several | - | - | -
t_AMP | AMP [boundary] <-> AMP [cytosol] | several | - | - | -
t_Amylotriose | Amylotriose [boundary] <-> Amylotriose [cytosol] | several | - | - | -
t_BIOT | BIOT [boundary] <-> BIOT [cytosol] | several | - | - | -
t_Choline | Choline [boundary] <-> Choline [cytosol] | several | - | - | -
t_Cytidine | Cytidine [boundary] <-> Cytidine [cytosol] | several | - | - | -
t_Cytosine | Cytosine [boundary] <-> Cytosine [cytosol] | several | - | - | -
t_DAlanine | D-Alanine [boundary] <-> D-Alanine [cytosol] | several | - | - | -
t_Deoxyadenosine | Deoxyadenosine [boundary] <-> Deoxyadenosine [cytosol] | several | - | - | -
t_Deoxycytidine | Deoxycytidine [boundary] <-> Deoxycytidine [cytosol] | several | - | - | -
t_Deoxyguanosine | Deoxyguanosine [boundary] <-> Deoxyguanosine [cytosol] | several | - | - | -
t_Deoxyinosine | Deoxyinosine [boundary] <-> Deoxyinosine [cytosol] | several | - | - | -
t_Deoxyuridine | Deoxyuridine [boundary] <-> Deoxyuridine [cytosol] | several | - | - | -
t_DRibose | D-Ribose [boundary] <-> D-Ribose [cytosol] | several | - | - | -
t_DSerine | D-Serine [boundary] <-> D-Serine [cytosol] | several | - | - | -
t_Glycerol | Glycerol [boundary] <-> Glycerol [cytosol] | several | - | - | -
t_GSH | GSH [boundary] <-> GSH [cytosol] | several | - | - | -
t_Guanine | Guanine [boundary] <-> Guanine [cytosol] | several | - | - | -
t_H2S2O3 | H2S2O3 [boundary] <-> H2S2O3 [cytosol] | several | - | - | -
t_Heme | Heme [boundary] <-> Heme [cytosol] | several | - | - | -
t_Homocysteine | Homocysteine [boundary] <-> Homocysteine [cytosol] | several | - | - | -
t_HYXN | HYXN [boundary] <-> HYXN [cytosol] | several | - | - | -
t_Inosine | Inosine [boundary] <-> Inosine [cytosol] | several | - | - | -
t_LACT | LACT [boundary] <-> LACT [cytosol] | several | - | - | -
t_LAlanine | L-Alanine [boundary] <-> L-Alanine [cytosol] | several | - | - | -
t_LArabinose | L-Arabinose [boundary] <-> L-Arabinose [cytosol] | several | - | - | -
t_LArginine | L-Arginine [boundary] <-> L-Arginine [cytosol] | several | - | - | -
t_LAsparagine | L-Asparagine [boundary] <-> L-Asparagine [cytosol] | several | - | - | -
t_LAspartate | L-Aspartate [boundary] <-> L-Aspartate [cytosol] | several | - | - | -
t_LCysteine | L-Cysteine [boundary] <-> L-Cysteine [cytosol] | several | - | - | -
t_LGlutamate | L-Glutamate [boundary] <-> L-Glutamate [cytosol] | several | - | - | -
t_LGlutamine | L-Glutamine [boundary] <-> L-Glutamine [cytosol] | several | - | - | -
t_LHistidine | L-Histidine [boundary] <-> L-Histidine [cytosol] | several | - | - | -
t_LInositol | L-Inositol [boundary] <-> L-Inositol [cytosol] | several | - | - | -
t_LIsoleucine | L-Isoleucine [boundary] <-> L-Isoleucine [cytosol] | several | - | - | -
t_LLeucine | L-Leucine [boundary] <-> L-Leucine [cytosol] | several | - | - | -
t_LLysine | L-Lysine [boundary] <-> L-Lysine [cytosol] | several | - | - | -
t_LMethionine | L-Methionine [boundary] <-> L-Methionine [cytosol] | several | - | - | -
t_LPhenylalanine | L-Phenylalanine [boundary] <-> L-Phenylalanine [cytosol] | several | - | - | -
t_LThreonine | L-Threonine [boundary] <-> L-Threonine [cytosol] | several | - | - | -
t_LTryptophan | L-Tryptophan [boundary] <-> L-Tryptophan [cytosol] | several | - | - | -
t_LTyrosine | L-Tyrosine [boundary] <-> L-Tyrosine [cytosol] | several | - | - | -
t_LValine | L-Valine [boundary] <-> L-Valine [cytosol] | several | - | - | -
t_Maltose | Maltose [boundary] <-> Maltose [cytosol] | several | - | - | -
t_Niacin | Niacin [boundary] <-> Niacin [cytosol] | several | - | - | -
t_Ornithine | Ornithine [boundary] <-> Ornithine [cytosol] | several | - | - | -
t_PPi | PPi [boundary] <-> PPi [cytosol] | several | - | - | -
t_Pyridoxol | Pyridoxol [boundary] <-> Pyridoxol [cytosol] | several | - | - | -
t_XAN | XAN [boundary] <-> XAN [cytosol] | several | - | - | -
t_5Deoxyadenosine | 5'-Deoxyadenosine [boundary] <-> 5'-Deoxyadenosine [cytosol] | several | - | - | -
t_Acetoacetate | Acetoacetate [boundary] <-> Acetoacetate [cytosol] | several | - | - | -
t_Calomide | Calomide [boundary] <-> Calomide [cytosol] | several | - | - | -
t_Carnosine | Carnosine [boundary] <-> Carnosine [cytosol] | several | - | - | -
t_Cbl | Cbl [boundary] <-> Cbl [cytosol] | several | - | - | -
t_Citrate | Citrate [boundary] <-> Citrate [cytosol] | several | - | - | -
t_CysGly | Cys-Gly [boundary] <-> Cys-Gly [cytosol] | several | - | - | -
t_Dulcose | Dulcose [boundary] <-> Dulcose [cytosol] | several | - | - | -
t_Glycine | Glycine [boundary] <-> Glycine [cytosol] | several | - | - | -
t_Glycolaldehyde | Glycolaldehyde [boundary] <-> Glycolaldehyde [cytosol] | several | - | - | -
t_LProline | L-Proline [boundary] <-> L-Proline [cytosol] | several | - | - | -
t_Maltohexaose | Maltohexaose [boundary] <-> Maltohexaose [cytosol] | several | - | - | -
t_Methanol | Methanol [boundary] <-> Methanol [cytosol] | several | - | - | -
t_NAcetylDglucosamine | N-Acetyl-D-glucosamine [boundary] <-> N-Acetyl-D-glucosamine [cytosol] | several | - | - | -
t_PM | PM [boundary] <-> PM [cytosol] | several | - | - | -
t_Putrescine | Putrescine [boundary] <-> Putrescine [cytosol] | several | - | - | -
t_Pyridoxal | Pyridoxal [boundary] <-> Pyridoxal [cytosol] | several | - | - | -
t_Riboflavin | Riboflavin [boundary] <-> Riboflavin [cytosol] | several | - | - | -
t_Spermidine | Spermidine [boundary] <-> Spermidine [cytosol] | several | - | - | -
t_Sucrose | Sucrose [boundary] <-> Sucrose [cytosol] | several | - | - | -
t_Taurine | Taurine [boundary] <-> Taurine [cytosol] | several | - | - | -
t_Thiamin | Thiamin [boundary] <-> Thiamin [cytosol] | several | - | - | -
t_Thyminose | Thyminose [boundary] <-> Thyminose [cytosol] | several | - | - | -
t_TRHL | TRHL [boundary] <-> TRHL [cytosol] | several | - | - | -
t_Uracil | Uracil [boundary] <-> Uracil [cytosol] | several | - | - | -
t_Uridine | Uridine [boundary] <-> Uridine [cytosol] | several | - | - | -
t_Mn2+ | Mn2+ [boundary] <-> Mn2+ [cytosol] | several | - | - | -
t_Fumarate | Fumarate [boundary] <-> Fumarate [cytosol] | several | - | - | -
t_Oxidized glutathione | Oxidized glutathione [boundary] <-> Oxidized glutathione [cytosol] | several | - | - | -
t_Adenine | Adenine [boundary] <-> Adenine [cytosol] | several | - | - | -
t_Nicotinamide | Nicotinamide [boundary] <-> Nicotinamide [cytosol] | several | - | - | -
t_Co2+ | Co2+ [boundary] <-> Co2+ [cytosol] | several | - | - | -
t_D-Glutamate | D-Glutamate [boundary] <-> D-Glutamate [cytosol] | several | - | - | -
t_Chorismate | Chorismate [boundary] <-> Chorismate [cytosol] | several | - | - | -
t_Folate | Folate [boundary] <-> Folate [cytosol] | several | - | - | -
t_Siroheme | Siroheme [boundary] <-> Siroheme [cytosol] | several | - | - | -
t_Selenate | Selenate [boundary] <-> Selenate [cytosol] | several | - | - | -
t_Menaquinone 7 | Menaquinone 7 [boundary] <-> Menaquinone 7 [cytosol] | several | - | - | -
NADH dehydrogenase (menaquinone-7 & 4 protons) | NADH [cytosol] + 5 H+ [cytosol] + Menaquinone 7 [cytosol] -> NAD [cytosol] + mql7 [cytosol] + 4 H+ [extracellularC] | several | 1.6.5.3 | - | -
NADH dehydrogenase (Menaquinone 7 & 2 protons) | NADH [cytosol] + 3 H+ [cytosol] + Menaquinone 7 [cytosol] -> NAD [cytosol] + mql7 [cytosol] + 2 H+ [extracellularC] | several | - | - | -
t_2-Demethylmenaquinone 8 | 2-Demethylmenaquinone 8 [boundary] <-> 2-Demethylmenaquinone 8 [cytosol] | several | - | - | -
NADH dehydrogenase (demethylmenaquinone-8 & 3 protons) (periplasm) | NADH [cytosol] + 2-Demethylmenaquinone 8 [cytosol] + H+ [extracellularC] -> NAD [cytosol] + 2-Demethylmenaquinol 8 [cytosol] | several | 1.6.5.3 | - | -
NADH dehydrogenase (demethylmenaquinone-8 & 2.8 protons) | NADH [cytosol] + 3.8 H+ [cytosol] + 2-Demethylmenaquinone 8 [cytosol] -> NAD [cytosol] + 2-Demethylmenaquinol 8 [cytosol] + 2.8 H+ [extracellularC] | several | 1.6.5.3 | - | -
t_Menaquinone 8 | Menaquinone 8 [boundary] <-> Menaquinone 8 [cytosol] | several | - | - | -
NADH dehydrogenase (menaquinone-8 & 3 protons) (periplasm) | NADH [cytosol] + 4 H+ [cytosol] + Menaquinone 8 [cytosol] -> NAD [cytosol] + Menaquinol 8 [cytosol] + 3 H+ [extracellularC] | several | 1.6.5.3 | - | -
NADH dehydrogenase (menaquinone-8 & 2 protons) | NADH [cytosol] + 3 H+ [cytosol] + Menaquinone 8 [cytosol] -> NAD [cytosol] + Menaquinol 8 [cytosol] + 2 H+ [extracellularC] | several | 1.6.5.3 | - | -
t_Ubiquinone-8 | Ubiquinone-8 [boundary] <-> Ubiquinone-8 [cytosol] | several | - | - | -
t_2-Oxobutyrate | 2-Oxobutyrate [boundary] <-> 2-Oxobutyrate [cytosol] | several | - | - | -
t_Neu5Ac | Neu5Ac [boundary] <-> Neu5Ac [cytosol] | several | - | - | -
t_Glycerol-3-phosphate | Glycerol-3-phosphate [boundary] <-> Glycerol-3-phosphate [cytosol] | several | - | - | -
t_H+ | H+ [boundary] <-> H+ [cytosol] | several | - | - | -
t_indol | indol [boundary] <-> indol [cytosol] | several | - | - | -
t_Nicotinamide ribonucleotide | Nicotinamide ribonucleotide [boundary] <-> Nicotinamide ribonucleotide [cytosol] | several | - | - | -
t_PAN | PAN [boundary] <-> PAN [cytosol] | several | - | - | -
t_Pyridoxal phosphate | Pyridoxal phosphate [boundary] <-> Pyridoxal phosphate [cytosol] | several | - | - | -
t_Zn2+ | Zn2+ [boundary] <-> Zn2+ [cytosol] | several | - | - | -
t_1,2-Diacyl-sn-glycerol dioctadecanoyl | 1,2-Diacyl-sn-glycerol dioctadecanoyl [boundary] <-> 1,2-Diacyl-sn-glycerol dioctadecanoyl [cytosol] | several | - | - | -
t_meso-2,6-Diaminopimelate | meso-2,6-Diaminopimelate [boundary] <-> meso-2,6-Diaminopimelate [cytosol] | several | - | - | -
t_L-Serine | L-Serine [boundary] <-> L-Serine [cytosol] | several | - | - | -
t_D-Fructose | D-Fructose [boundary] <-> D-Fructose [cytosol] | several | - | - | -
t_D-Mannitol | D-Mannitol [boundary] <-> D-Mannitol [cytosol] | several | - | - | -
t_beta D-Galactose | beta D-Galactose [boundary] <-> beta D-Galactose [cytosol] | several | - | - | -
t_L-Fucose | L-Fucose [boundary] <-> L-Fucose [cytosol] | several | - | - | -
t_Arabinan | Arabinan [boundary] <-> Arabinan [cytosol] | several | - | - | -
t_Starch | Starch [boundary] <-> Starch [cytosol] | several | - | - | -
t_octanoate | octanoate [boundary] <-> octanoate [cytosol] | several | - | - | -
t_Amylose | Amylose [boundary] <-> Amylose [cytosol] | several | - | - | -
t_Isovaleric_acid | Isovaleric acid [boundary] <-> Isovaleric acid [cytosol] | several | - | - | -
t_H2O2 | H2O2 [boundary] <-> H2O2 [cytosol] | several | - | - | -
NADH dehydrogenase (ubiquinone-8 & 3 protons) (periplasm) | NADH [cytosol] + 4 H+ [cytosol] + Ubiquinone-8 [cytosol] -> NAD [cytosol] + Ubiquinol-8 [cytosol] + 3 H+ [extracellularC] | several | 1.6.5.3 | - | -
NADH:ubiquinone oxidoreductase | QH2 [cytosol] -> Q [cytosol] + 2 H+ [extracellularC] | several | 1.6.5.3, 1.6.99.3 | - | -
NADH dehydrogenase (ubiquinone-8 & 4 protons) | NADH [cytosol] + 5 H+ [cytosol] + Ubiquinone-8 [cytosol] -> NAD [cytosol] + Ubiquinol-8 [cytosol] + 4 H+ [extracellularC] | several | 1.6.5.3 | - | -
NADH dehydrogenase (methylmenaquinone-7 & 4 protons) | NADH [cytosol] + 5 H+ [cytosol] + methylmenaquinone 7 [cytosol] -> NAD [cytosol] + methymenaquinol 7 [cytosol] + 4 H+ [extracellularC] | several | 1.6.5.3 | - | -
NADH dehydrogenase (ubiquinone-8 & 3.5 protons) | NADH [cytosol] + 4.5 H+ [cytosol] + Ubiquinone-8 [cytosol] -> NAD [cytosol] + Ubiquinol-8 [cytosol] + 3.5 H+ [extracellularC] | several | 1.6.5.3 | - | -
t_Sulfite | Sulfite [boundary] <-> Sulfite [cytosol] | several | - | - | -

Subsystem: Transport